Tyrosine, Tryptophan, and Phenylalanine Metabolism in Moraxella osloensis CCUG 350
Subsystem of EMBL GEMs Moraxella osloensis CCUG 350, a genome-scale metabolic model of Moraxella osloensis CCUG 350. It holds 19 reactions and 19 genes.
The model file names no subsystems; reactions are grouped by the subsystem or pathway that their identifiers have in BiGG, VMH, KEGG or MetaCyc, so a group may be only a fragment of its pathway.

reaction | equation | compartment | EC | gene rule | PMID
DDPA: 3-deoxy-D-arabino-heptulosonate 7-phosphate synthetase | D-Erythrose 4-phosphate + H2O + Phosphoenolpyruvate => 2-Dehydro-3-deoxy-D-arabino-heptonate 7-phosphate + Phosphate | cytosol | 2.5.1.54 | AXE82_RS00895 [WP_082741377_1] | -
DHQS: 3-dehydroquinate synthase | 2-Dehydro-3-deoxy-D-arabino-heptonate 7-phosphate => 3-Dehydroquinate + Phosphate | cytosol | 4.2.3.4 | aroB [WP_062334137_1] | -
DHQTi: 3-dehydroquinate dehydratase, irreversible | 3-Dehydroquinate => 3-Dehydroshikimate + H2O | cytosol | 4.2.1.10 | aroQ [WP_062330392_1] | -
SHK3Dr: Shikimate dehydrogenase | 3-Dehydroshikimate + H+ + NADPH <=> NADP+ + Shikimate | cytosol | 1.1.1.282 | aroE [WP_062333671_1] | -
SHKK: Shikimate kinase | ATP + Shikimate => ADP + H+ + Shikimate 5-phosphate | cytosol | 2.7.1.71 | AXE82_RS09620 [WP_062334134_1] | -
PSCVT: 3-phosphoshikimate 1-carboxyvinyltransferase | Phosphoenolpyruvate + Shikimate 5-phosphate <=> 5-O-(1-Carboxyvinyl)-3-phosphoshikimate + Phosphate | cytosol | 2.5.1.19 | AXE82_RS01285 [WP_062330478_1] | -
CHORS: Chorismate synthase | 5-O-(1-Carboxyvinyl)-3-phosphoshikimate => Chorismate + Phosphate | cytosol | 4.2.3.5 | aroC [WP_062331208_1] | -
ANS: Anthranilate synthase | Chorismate + L-Glutamine => Anthranilate + L-Glutamate + H+ + Pyruvate | cytosol | 4.1.3.27 | AXE82_RS08920 [WP_062333807_1] or AXE82_RS08925 [WP_082741450_1] or (AXE82_RS00235 [WP_062330132_1] and AXE82_RS08925 [WP_082741450_1]) or (AXE82_RS08920 [WP_062333807_1] and AXE82_RS08925 [WP_082741450_1]) | -
ANPRT: Anthranilate phosphoribosyltransferase | Anthranilate + 5-Phospho-alpha-D-ribose 1-diphosphate => Diphosphate + N-(5-Phospho-D-ribosyl)anthranilate | cytosol | 2.4.2.18 | trpD [WP_062330130_1] or AXE82_RS08920 [WP_062333807_1] or AXE82_RS08925 [WP_082741450_1] | -
PRAIi: Phosphoribosylanthranilate isomerase (irreversible) | N-(5-Phospho-D-ribosyl)anthranilate => 1-(2-Carboxyphenylamino)-1-deoxy-D-ribulose 5-phosphate | cytosol | 5.3.1.24 | WP_082741459.1 | -
IGPS: Indole-3-glycerol-phosphate synthase | 1-(2-Carboxyphenylamino)-1-deoxy-D-ribulose 5-phosphate + H+ => C'-(3-Indolyl)-glycerol 3-phosphate + CO2 + H2O | cytosol | 4.1.1.48 | trpC [WP_062330128_1] | -
TRPS1: Tryptophan synthase (indoleglycerol phosphate) | C'-(3-Indolyl)-glycerol 3-phosphate + L-Serine => Glyceraldehyde 3-phosphate + H2O + L-Tryptophan | cytosol | 4.2.1.20 | trpB [WP_062334071_1] and trpA [WP_062334076_1] | -
TRPS3: Tryptophan synthase (indoleglycerol phosphate) | C'-(3-Indolyl)-glycerol 3-phosphate => Glyceraldehyde 3-phosphate + Indole | cytosol | 4.2.1.20 | trpA [WP_062334076_1] | -
TRPS2: Tryptophan synthase (indole) | Indole + L-Serine => H2O + L-Tryptophan | cytosol | 4.2.1.20 | trpB [WP_062334071_1] | -
PHETA1: Phenylalanine transaminase | 2-Oxoglutarate + L-Phenylalanine <=> L-Glutamate + Phenylpyruvate | cytosol | 2.6.1.9 | AXE82_RS00310 [WP_062330154_1] or hisC [WP_062330474_1] or AXE82_RS01510 [WP_062330548_1] | -
TYRTA: Tyrosine transaminase | 2-Oxoglutarate + L-Tyrosine <=> 3-(4-Hydroxyphenyl)pyruvate + L-Glutamate | cytosol | 2.6.1.1, 2.6.1.5, 2.6.1.57 | hisC [WP_062330474_1] or AXE82_RS01510 [WP_062330548_1] | -
CHORM: Chorismate mutase | Chorismate => Prephenate | cytosol | 5.4.99.5 | pheA [WP_062330473_1] | -
PPND: Prephenate dehydrogenase | NAD+ + Prephenate => 3-(4-Hydroxyphenyl)pyruvate + CO2 + NADH | cytosol | 1.3.1.12 | AXE82_RS01285 [WP_062330478_1] | -
PPNDH: Prephenate dehydratase | H+ + Prephenate => CO2 + H2O + Phenylpyruvate | cytosol | 4.2.1.91 | pheA [WP_062330473_1] | -

Genes: trpD, AXE82_RS08920, AXE82_RS08925, AXE82_RS00235, pheA, aroC, AXE82_RS00895, aroB, aroQ, trpC, AXE82_RS00310, hisC, AXE82_RS01510, AXE82_RS01285, WP_082741459.1, aroE, AXE82_RS09620, trpB, trpA